Organism: Planifilum fulgidum. Proteins placed by automatic annotation (unreviewed entries).

Sub-pathway: menaquinol from 1,4-dihydroxy-2-naphthoate
Step 2 of 2: demethylmenaquinone methyltransferase (EC 2.1.1.163). Genes: menG (SAMN04488025_104145, A0A1I2LE13)
  a 2-demethylmenaquinol + S-adenosyl-L-methionine = a menaquinol + S-adenosyl-L-homocysteine + H(+) [RHEA:42640]

Not placed at a step:
Member: futalosine hydrolase (EC 3.2.2.26). Genes: mqnB (SAMN04488025_10986, A0A1I2MS30)
  futalosine + H2O = dehypoxanthine futalosine + hypoxanthine [RHEA:25904]
Member: aminodeoxyfutalosine synthase (EC 2.5.1.120). Genes: mqnE (SAMN04488025_11466, A0A1I2P0B8)
  3-[(1-carboxyvinyl)-oxy]benzoate + S-adenosyl-L-methionine + H2O = 6-amino-6-deoxyfutalosine + hydrogencarbonate + L-methionine + H(+) [RHEA:33075]
Member: cyclic dehypoxanthinyl futalosine synthase (EC 1.21.98.1). Genes: mqnC (SAMN04488025_10726, A0A1I2MBC2)
  dehypoxanthine futalosine + S-adenosyl-L-methionine = cyclic dehypoxanthinylfutalosinate + 5'-deoxyadenosine + L-methionine + H(+) [RHEA:33083]
Member: 5,8-dihydroxy-2-naphthoate synthase (EC 4.1.99.29). Genes: mqnD (SAMN04488025_10985, A0A1I2MYK7)
  cyclic dehypoxanthinylfutalosinate = 1,4-dihydroxy-6-naphthoate + dihydroxyacetone [RHEA:33087]
Member: chorismate dehydratase (EC 4.2.1.151). Genes: mqnA (SAMN04488025_104148, A0A1I2L7Z1)
  chorismate = 3-[(1-carboxyvinyl)-oxy]benzoate + H2O [RHEA:40051]

Pathway: menaquinone biosynthesis (quinol/quinone metabolism) in Planifilum fulgidum.
